Organism: Ceratophyllum demersum
Source: MapMan bin assignment (PLAZA 5.0)

Component KNOLLE (2):
CDE12G0469, CDE12G0886

Component NPSN11 (1):
CDE02G3602

Component SYP71 (3):
CDE04G0817, CDE05G2454, CDE06G2656

Component VAMP721/VAMP722 (4):
CDE01G0239, CDE11G1105, CDE05G2115, CDE02G0302

MapMan bin: Cell cycle organisation > cytokinesis > cell-plate formation > SNARE cell-plate vesicle fusion complex
Identifier: 13.4.2.3
Parent bin: Cell cycle organisation > cytokinesis > cell-plate formation
Child terms with annotated genes: Cell cycle organisation > cytokinesis > cell-plate formation > SNARE cell-plate vesicle fusion complex > Qa-SNARE component KNOLLE (2); Cell cycle organisation > cytokinesis > cell-plate formation > SNARE cell-plate vesicle fusion complex > Qb-SNARE component NPSN11 (1); Cell cycle organisation > cytokinesis > cell-plate formation > SNARE cell-plate vesicle fusion complex > Qc-SNARE component SYP71 (3); Cell cycle organisation > cytokinesis > cell-plate formation > SNARE cell-plate vesicle fusion complex > R-SNARE component VAMP721/VAMP722 (4)
